Organism: Manihot esculenta
Source: MapMan bin assignment (MapMan store resource 540)

Genes assigned to this bin (2):
- LOC110600915 (probable small nuclear ribonucleoprotein F)
- LOC110607095 (probable small nuclear ribonucleoprotein F)

MapMan bin: RNA processing > pre-RNA splicing > U2-type-intron-specific major spliceosome > U1/U2/U4/U5-associated Sm accessory ribonucleoprotein complex > component Sm-F
Identifier: 16.1.1.6.6
Parent bin: RNA processing > pre-RNA splicing > U2-type-intron-specific major spliceosome > U1/U2/U4/U5-associated Sm accessory ribonucleoprotein complex
